One subsystem of 2607663.3 (emmamglass/ProbioticsAndWomensHealth), a genome-scale metabolic model of Yersinia canariae: 3 reactions and 3 genes.
The model file names no subsystems; reactions are grouped by the subsystem or pathway that their identifiers have in BiGG, VMH, KEGG or MetaCyc, so a group may be only a fragment of its pathway.
Identifiers like yca:F0T03_10110 are KEGG genes, often of other species, which seem to stand in for this genome's matching genes.

1. ATP:lipoate adenylyltransferase, EC 2.7.7.63
   (R)-Lipoic acid + ATP -> PPi + Lipoyl-AMP  (cytosol)
   Genes: yca:F0T03_10110 or ece:Z5988

2. rxn07585, EC 2.7.7.63
   Lipoyl-AMP + Apoprotein <-> AMP + 2 H+ + Protein N6-(lipoyl)lysine  (cytosol)
   Genes: yca:F0T03_10110 or ece:Z5988

3. octanoyl-[acp]:protein N6-octanoyltransferase, EC 2.3.1.181
   Apoprotein + Octanoyl-ACP <-> Protein N6-(octanoyl)lysine + H+ + ACP  (cytosol)
   Genes: yca:F0T03_15705

Genes: yca:F0T03_10110, ece:Z5988, yca:F0T03_15705

Subsystem: Lipoic acid metabolism